Pathway: Citrate cycle (TCA cycle) - Ovis canadensis (bighorn sheep)
KEGG pathway ocan00020
Organism: Ovis canadensis (bighorn sheep) (Eukaryotes > Animals > Mammals > Artiodactyla)
Derived from the reference map by orthology, which does not show that the pathway is active here.
Only part of this genome's gene assignments is listed here.
Class: Metabolism > Carbohydrate metabolism

[Citrate cycle, second carbon oxidation, 2-oxoglutarate => oxaloacetate (module M00011, complete in this genome)]
Step 1: 2-Oxoglutarate + Enzyme N6-(lipoyl)lysine => [Dihydrolipoyllysine-residue succinyltransferase] S-succinyldihydrolipoyllysine. 2-Oxoglutarate + Thiamin diphosphate <=> 3-Carboxy-1-hydroxypropyl-ThPP + CO2 (R00621, EC 1.2.4.2). Catalysed by 2-oxoglutarate dehydrogenase E1 component: OGDHL (138429953), OGDH (138438880). Then: 3-Carboxy-1-hydroxypropyl-ThPP + Enzyme N6-(lipoyl)lysine <=> [Dihydrolipoyllysine-residue succinyltransferase] S-succinyldihydrolipoyllysine + Thiamin diphosphate (R03316, EC 1.2.4.2). Catalysed by 2-oxoglutarate dehydrogenase E1 component: OGDHL, OGDH. Alternatively: 2-Oxoglutarate + Enzyme N6-(lipoyl)lysine <=> [Dihydrolipoyllysine-residue succinyltransferase] S-succinyldihydrolipoyllysine + CO2 (R01700, EC 1.2.4.2). Catalysed by 2-oxoglutarate dehydrogenase E1 component: OGDHL, OGDH.
Step 2: [Dihydrolipoyllysine-residue succinyltransferase] S-succinyldihydrolipoyllysine <=> Succinyl-CoA + Enzyme N6-(dihydrolipoyl)lysine. Succinyl-CoA + Enzyme N6-(dihydrolipoyl)lysine <=> CoA + [Dihydrolipoyllysine-residue succinyltransferase] S-succinyldihydrolipoyllysine (R02570, EC 2.3.1.61). Catalysed by 2-oxoglutarate dehydrogenase E2 component (dihydrolipoamide succinyltransferase): DLST (138443195).
Step 3: Enzyme N6-(dihydrolipoyl)lysine <=> Enzyme N6-(lipoyl)lysine. Enzyme N6-(dihydrolipoyl)lysine + NAD+ <=> Enzyme N6-(lipoyl)lysine + NADH + H+ (R07618, EC 1.8.1.4). Catalysed by dihydrolipoyl dehydrogenase: DLD (138439300).
Step 4: Succinyl-CoA <=> Succinate. GTP + Succinate + CoA <=> GDP + Orthophosphate + Succinyl-CoA (R00432, EC 6.2.1.4). Catalysed by succinyl-CoA synthetase alpha subunit: SUCLG1 (138436843); succinyl-CoA synthetase beta subunit: SUCLG2 (138424632), SUCLA2 (138446484). Alternatively: ITP + Succinate + CoA <=> IDP + Orthophosphate + Succinyl-CoA (R00727, EC 6.2.1.4). Catalysed by succinyl-CoA synthetase alpha subunit: SUCLG1; succinyl-CoA synthetase beta subunit: SUCLG2, SUCLA2.
Step 5: Succinate <=> Fumarate. Quinone + Succinate <=> Hydroquinone + Fumarate (R02164, EC 1.3.5.1). Catalysed by succinate dehydrogenase (ubiquinone) cytochrome b560 subunit: SDHC (138417174).
Step 6: Fumarate <=> (S)-Malate. (S)-Malate <=> Fumarate + H2O (R01082, EC 4.2.1.2). Catalysed by fumarate hydratase, class II: FH (138416029).
Step 7: (S)-Malate <=> Oxaloacetate. (S)-Malate + NAD+ <=> Oxaloacetate + NADH + H+ (R00342, EC 1.1.1.37). Catalysed by malate dehydrogenase: MDH2 (138428666).

[Citrate cycle, first carbon oxidation, oxaloacetate => 2-oxoglutarate (module M00010, complete in this genome)]
Step 1: Oxaloacetate + Acetyl-CoA <=> Citrate. Reaction R00351.
Step 2: Citrate <=> Isocitrate. Citrate <=> cis-Aconitate + H2O (R01325, EC 4.2.1.3). Catalysed by aconitate hydratase: ACO1 (138432703), ACO2 (138437948). Then: Isocitrate <=> cis-Aconitate + H2O (R01900, EC 4.2.1.3). Catalysed by aconitate hydratase: ACO1, ACO2. Alternatively: Citrate <=> Isocitrate (R01324, EC 4.2.1.3). Catalysed by aconitate hydratase: ACO1, ACO2.
Step 3: Isocitrate => 2-Oxoglutarate. Isocitrate + NADP+ <=> Oxalosuccinate + NADPH + H+ (R01899, EC 1.1.1.42). Catalysed by isocitrate dehydrogenase: IDH2 (138423903), IDH1 (138434163). Then: Oxalosuccinate <=> 2-Oxoglutarate + CO2 (R00268, EC 1.1.1.42). Catalysed by isocitrate dehydrogenase: IDH2, IDH1. Alternatively: Isocitrate + NADP+ <=> 2-Oxoglutarate + CO2 + NADPH + H+ (R00267, EC 1.1.1.42). Catalysed by isocitrate dehydrogenase: IDH2, IDH1. Alternatively: Isocitrate + NAD+ <=> 2-Oxoglutarate + CO2 + NADH + H+ (R00709, EC 1.1.1.41). Catalysed by isocitrate dehydrogenase (NAD+): IDH3B (138417586), IDH3A (138423597), IDH3G (138930370).

[Further reactions]
  Pyruvate + Thiamin diphosphate => 2-(alpha-Hydroxyethyl)thiamine diphosphate. Pyruvate + Thiamin diphosphate <=> 2-(alpha-Hydroxyethyl)thiamine diphosphate + CO2 (R00014, EC 1.2.4.1). Catalysed by pyruvate dehydrogenase E1 component subunit beta: PDHB (138424155).
  2-(alpha-Hydroxyethyl)thiamine diphosphate + Enzyme N6-(lipoyl)lysine <=> [Dihydrolipoyllysine-residue acetyltransferase] S-acetyldihydrolipoyllysine + Thiamin diphosphate (R03270, EC 1.2.4.1). Catalysed by pyruvate dehydrogenase E1 component subunit beta: PDHB.
  [Dihydrolipoyllysine-residue acetyltransferase] S-acetyldihydrolipoyllysine <=> Acetyl-CoA + Enzyme N6-(dihydrolipoyl)lysine. Acetyl-CoA + Enzyme N6-(dihydrolipoyl)lysine <=> CoA + [Dihydrolipoyllysine-residue acetyltransferase] S-acetyldihydrolipoyllysine (R02569, EC 2.3.1.12). Catalysed by pyruvate dehydrogenase E2 component (dihydrolipoyllysine-residue acetyltransferase): DLAT (138421136).
  Acetyl-CoA + Oxaloacetate <=> Citrate. ATP + Citrate + CoA <=> ADP + Orthophosphate + Acetyl-CoA + Oxaloacetate (R00352, EC 2.3.3.8). Catalysed by ATP citrate (pro-S)-lyase: ACLY (138447577).
  Pyruvate => Oxaloacetate. ATP + Pyruvate + HCO3- <=> ADP + Orthophosphate + Oxaloacetate (R00344, EC 6.4.1.1). Catalysed by pyruvate carboxylase: PC (138427095).

[Modules complete in this genome]
  Citrate cycle, first carbon oxidation, oxaloacetate => 2-oxoglutarate (M00010)
  Citrate cycle, second carbon oxidation, 2-oxoglutarate => oxaloacetate (M00011)
  Gluconeogenesis, oxaloacetate => fructose-6P (M00003)
